Ligand: C1QL1
Organism: Canis lupus familiaris

Receptors in cell-cell communication lists:
1. ADGRB3: listed by ConnectomeDB2025; inferred from the human pair; PMID 21262840